Secologanin and strictosidine biosynthesis

Organism: Zea mays ver5
Source: Plant Reactome R-ZMY-1119438; GO: terpenoid biosynthetic process (GO:0016114)

Inferred computationally, by protein orthology, from the curated rice pathway; names of forms and residue numbers follow that pathway's proteins.

Parent pathway: Secondary metabolism

Steps in order:

Step 1: Aromatic-L-amino-acid decarboxylase
L-Trp → CO2 + tryptamine
Location: cytosol
Enzyme or catalyst: Tryptophan decarboxylase, aromatic-L-amino-acid decarboxylase activity (EC 4.1.1.28)
Where:
  L-Trp = L-tryptophan zwitterion
  Tryptophan decarboxylase = any of Zm00001eb166090, Zm00001eb292480, Homologues of Tryptophan decarboxylase (LOC_OS01G56380.1), Zm00001eb048560, Homologues of Tryptophan decarboxylase (LOC_OS08G04540.1)
  Homologues of Tryptophan decarboxylase (LOC_OS01G56380.1) = any of Zm00001eb006440, Zm00001eb006420
  Homologues of Tryptophan decarboxylase (LOC_OS08G04540.1) = any of Zm00001eb173020, Zm00001eb416700
Followed by: step 2
Leads on, in another pathway, to: tryptamine+H2O+O2->ammonia+indole acetaldehyde+H2O2 (in IAA biosynthesis I); tryptamine+O2+NADPH->N-hydroxyl-tryptamine+H2O+NADP+ (in IAA biosynthesis I); tryptamine+NAD(P)H+H++O2->serotonin+NAD(P)++H2 (in Hydroxycinnamic acid serotonin amides biosynthesis)

Step 2: Strictosidine synthase
tryptamine + secologanin → strictosidine + H2O
Location: cytosol
Enzyme or catalyst: strictosidine synthase, strictosidine synthase activity (EC 3.5.99.13)
Where:
  strictosidine = 3alpha(S)-strictosidine
  strictosidine synthase = any of Homologues of strictosidine synthase (LOC_OS08G07810.1), Zm00001eb057400, Zm00001eb398090, Homologues of SMP-30/Gluconolaconase/LRE-like region containing protein (LOC_OS08G34330.1), Zm00001eb109110
  Homologues of strictosidine synthase (LOC_OS08G07810.1) = any of Zm00001eb367510, Zm00001eb016480, Zm00001eb016490, Zm00001eb016510, Zm00001eb367620, Zm00001eb016530, Zm00001eb367640, Zm00001eb367580, Zm00001eb366490, Zm00001eb367590, Zm00001eb367600, Zm00001eb367530, Zm00001eb366520, Zm00001eb367560
  Homologues of SMP-30/Gluconolaconase/LRE-like region containing protein (LOC_OS08G34330.1) = any of Zm00001eb016480, Zm00001eb016490, Zm00001eb016510, Zm00001eb016530, Zm00001eb367620, Zm00001eb367640, Zm00001eb367580, Zm00001eb366490, Zm00001eb367590, Zm00001eb367600, Zm00001eb367530, Zm00001eb366520, Zm00001eb367560

Genes (24): Zm00001eb006420, Zm00001eb006440, Zm00001eb016480, Zm00001eb016490, Zm00001eb016510, Zm00001eb016530, Zm00001eb048560, Zm00001eb057400, Zm00001eb109110, Zm00001eb166090, Zm00001eb173020, Zm00001eb292480, Zm00001eb366490, Zm00001eb366520, Zm00001eb367510, Zm00001eb367530, Zm00001eb367560, Zm00001eb367580, Zm00001eb367590, Zm00001eb367600, Zm00001eb367620, Zm00001eb367640, Zm00001eb398090, Zm00001eb416700